Organism: Medicago truncatula
Source: MapMan bin assignment (PLAZA 5.0)

Genes assigned to this bin (5):
Medtr1g021915, Medtr3g111610, Medtr5g019330, Medtr7g113780, Medtr8g078200

MapMan bin: Lipid metabolism > fatty acid biosynthesis > endoplasmic reticulum-localized fatty acid elongase (FAE) system > fatty acid elongation complex > condensing enzyme activities > condensing enzyme (ELO)
Identifier: 5.1.6.1.4.2
Parent bin: Lipid metabolism > fatty acid biosynthesis > endoplasmic reticulum-localized fatty acid elongase (FAE) system > fatty acid elongation complex > condensing enzyme activities
